Pathway: Mannose type O-glycan biosynthesis - Corynebacterium glutamicum ATCC 13032 (Bielefeld)
KEGG pathway cgb00515
Organism: Corynebacterium glutamicum ATCC 13032 (Bielefeld) (Prokaryotes > Bacteria > Actinomycetota > Corynebacterium)
Genes are placed on KEGG's reference pathway by orthology. The organism may not use every step.
Class: Metabolism > Glycan biosynthesis and metabolism

Reactions
* Dolichyl phosphate D-mannose + [Protein]-L-serine => (Man)1 (Ser/Thr)1. Dolichyl phosphate D-mannose + [Protein]-L-serine <=> Dolichyl phosphate + G13027 (R07620, EC 2.4.1.109). Catalysed by dolichyl-phosphate-mannose-protein mannosyltransferase: cg1014.
